AMP biosynthesis via salvage pathway in Pediococcus stilesii

Class: Purine metabolism. Proteins placed by automatic annotation (unreviewed entries).

Sub-pathway: AMP from ADP
Step 1 of 1: adenylate kinase (EC 2.7.4.3). Genes: adk (IV81_GL001100, A0A0R2L816)
  AMP + ATP = 2 ADP [RHEA:12973]

Sub-pathway: AMP from adenine
Step 1 of 1: adenine phosphoribosyltransferase (EC 2.4.2.7). Genes: apt (IV81_GL001714, A0A0R2L5G2)
  AMP + diphosphate = 5-phospho-alpha-D-ribose 1-diphosphate + adenine [RHEA:16609]
